Peptidoglycan biosynthesis in Bifidobacterium jacchi

Class: Cell wall biogenesis. Proteins placed by automatic annotation (unreviewed entries).

Member: D-alanine--D-alanine ligase (EC 6.3.2.4). Genes: ddl (EHS19_05400, A0A5N5RIW1)
  2 D-alanine + ATP = D-alanyl-D-alanine + ADP + phosphate + H(+) [RHEA:11224]
Member: UDP-N-acetylmuramate dehydrogenase (EC 1.3.1.98). Genes: murB (EHS19_02400, A0A5N5RLH0)
  UDP-N-acetyl-alpha-D-muramate + NADP(+) = UDP-N-acetyl-3-O-(1-carboxyvinyl)-alpha-D-glucosamine + NADPH + H(+) [RHEA:12248]
Member: glutamate racemase (EC 5.1.1.3). Genes: murI (EHS19_07110, A0A5N5RH33)
  L-glutamate = D-glutamate [RHEA:12813]
Member: UDP-N-acetylmuramoyl-L-alanine--D-glutamate ligase (EC 6.3.2.9). Genes: murD (EHS19_08300, A0A5N5RFF1)
  UDP-N-acetyl-alpha-D-muramoyl-L-alanine + D-glutamate + ATP = UDP-N-acetyl-alpha-D-muramoyl-L-alanyl-D-glutamate + ADP + phosphate + H(+) [RHEA:16429]
Member: UDP-N-acetylglucosamine 1-carboxyvinyltransferase (EC 2.5.1.7). Genes: murA (EHS19_05415, A0A5N5RJQ9)
  phosphoenolpyruvate + UDP-N-acetyl-alpha-D-glucosamine = UDP-N-acetyl-3-O-(1-carboxyvinyl)-alpha-D-glucosamine + phosphate [RHEA:18681]
Member: UDP-N-acetylmuramate--L-alanine ligase (EC 6.3.2.8). Genes: murC (EHS19_08315, A0A5N5RFF2)
  UDP-N-acetyl-alpha-D-muramate + L-alanine + ATP = UDP-N-acetyl-alpha-D-muramoyl-L-alanine + ADP + phosphate + H(+) [RHEA:23372]
Member: UDP-N-acetylmuramoyl-tripeptide--D-alanyl-D-alanine ligase (EC 6.3.2.10). Genes: murF (EHS19_08290, A0A5N5RFH7)
  D-alanyl-D-alanine + UDP-N-acetyl-alpha-D-muramoyl-L-alanyl-gamma-D-glutamyl-meso-2,6-diaminopimelate + ATP = UDP-N-acetyl-alpha-D-muramoyl-L-alanyl-gamma-D-glutamyl-meso-2,6-diaminopimeloyl-D-alanyl-D-alanine + ADP + phosphate + H(+) [RHEA:28374]
Member: phospho-N-acetylmuramoyl-pentapeptide-transferase (EC 2.7.8.13). Genes: mraY (EHS19_08295, A0A5N5RFE6)
  UDP-N-acetyl-alpha-D-muramoyl-L-alanyl-gamma-D-glutamyl-meso-2,6-diaminopimeloyl-D-alanyl-D-alanine + di-trans,octa-cis-undecaprenyl phosphate = di-trans,octa-cis-undecaprenyl diphospho-N-acetyl-alpha-D-muramoyl-L-alanyl-D-glutamyl-meso-2,6-diaminopimeloyl-D-alanyl-D-alanine + UMP [RHEA:28386]
Member: undecaprenyldiphospho-muramoylpentapeptide beta-N-acetylglucosaminyltransferase (EC 2.4.1.227). Genes: murG (EHS19_08310, A0A5N5RFF6)
  di-trans,octa-cis-undecaprenyl diphospho-N-acetyl-alpha-D-muramoyl-L-alanyl-D-glutamyl-meso-2,6-diaminopimeloyl-D-alanyl-D-alanine + UDP-N-acetyl-alpha-D-glucosamine = di-trans,octa-cis-undecaprenyl diphospho-[N-acetyl-alpha-D-glucosaminyl-(1->4)]-N-acetyl-alpha-D-muramoyl-L-alanyl-D-glutamyl-meso-2,6-diaminopimeloyl-D-alanyl-D-alanine + UDP + H(+) [RHEA:31227]
Member: lipid II isoglutaminyl synthase (glutamine-hydrolyzing) (EC 6.3.5.13); glutaminase (EC 3.5.1.2). Genes: gatD (EHS19_01495, A0A5N5RMZ9)
  beta-D-GlcNAc-(1->4)-Mur2Ac(oyl-L-Ala-gamma-D-Glu-L-Lys-D-Ala-D-Ala)-di-trans,octa-cis-undecaprenyl diphosphate + L-glutamine + ATP + H2O = beta-D-GlcNAc-(1->4)-Mur2Ac(oyl-L-Ala-D-isoglutaminyl-L-Lys-D-Ala-D-Ala)-di-trans,octa-cis-undecaprenyl diphosphate + L-glutamate + ADP + phosphate + H(+) [RHEA:57928]
  L-glutamine + H2O = L-glutamate + NH4(+) [RHEA:15889]
Member: lipid II isoglutaminyl synthase (glutamine-hydrolyzing) (EC 6.3.5.13). Genes: murT (EHS19_01490, A0A5N5RM04)
  beta-D-GlcNAc-(1->4)-Mur2Ac(oyl-L-Ala-gamma-D-Glu-L-Lys-D-Ala-D-Ala)-di-trans,octa-cis-undecaprenyl diphosphate + L-glutamine + ATP + H2O = beta-D-GlcNAc-(1->4)-Mur2Ac(oyl-L-Ala-D-isoglutaminyl-L-Lys-D-Ala-D-Ala)-di-trans,octa-cis-undecaprenyl diphosphate + L-glutamate + ADP + phosphate + H(+) [RHEA:57928]
  beta-D-GlcNAc-(1->4)-Mur2Ac(oyl-L-Ala-gamma-D-O-P-Glu-L-Lys-D-Ala-D-Ala)-di-trans,octa-cis-undecaprenyl diphosphate + NH4(+) = beta-D-GlcNAc-(1->4)-Mur2Ac(oyl-L-Ala-D-isoglutaminyl-L-Lys-D-Ala-D-Ala)-di-trans,octa-cis-undecaprenyl diphosphate + phosphate + H(+) [RHEA:57932]
  beta-D-GlcNAc-(1->4)-Mur2Ac(oyl-L-Ala-gamma-D-Glu-L-Lys-D-Ala-D-Ala)-di-trans,octa-cis-undecaprenyl diphosphate + ATP = beta-D-GlcNAc-(1->4)-Mur2Ac(oyl-L-Ala-gamma-D-O-P-Glu-L-Lys-D-Ala-D-Ala)-di-trans,octa-cis-undecaprenyl diphosphate + ADP [RHEA:59488]
Other members. Genes: EHS19_06295 (A0A5N5RHS0), EHS19_02895 (A0A5N5RKY3)
